# Folate biosynthesis - Mesoplasma melaleucae
KEGG pathway eml00790
Organism: Mesoplasma melaleucae (Prokaryotes > Bacteria > Mycoplasmatota > Mesoplasma)
Genes are placed on KEGG's reference pathway by orthology. The organism may not use every step.
Only part of this genome's gene assignments is listed here.
Class: Metabolism > Metabolism of cofactors and vitamins

## Reactions
  Dihydropteroate => Dihydrofolate. ATP + Dihydropteroate + L-Glutamate <=> ADP + Orthophosphate + Dihydrofolate (R02237, EC 6.3.2.12, 6.3.2.17). Catalysed by dihydrofolate synthase / folylpolyglutamate synthase: folC (EMELA_v1c00840).
  Dihydrofolate <=> Tetrahydrofolate. Tetrahydrofolate + NAD+ <=> Dihydrofolate + NADH + H+ (R00936, EC 1.5.1.3). Catalysed by dihydrofolate reductase: dfrA (EMELA_v1c05330).
  Dihydrofolate <=> Tetrahydrofolate. Tetrahydrofolate + NADP+ <=> Dihydrofolate + NADPH + H+ (R00939, EC 1.5.1.3). Catalysed by dihydrofolate reductase: dfrA.
  Dihydrofolate <=> Folate. Dihydrofolate + NAD+ <=> Folate + NADH + H+ (R02235, EC 1.5.1.3). Catalysed by dihydrofolate reductase: dfrA.
  Folate => Tetrahydrofolate. Tetrahydrofolate + 2 NAD+ <=> Folate + 2 NADH + 2 H+ (R00937, EC 1.5.1.3). Catalysed by dihydrofolate reductase: dfrA.
  Tetrahydrofolate <=> THF-L-glutamate. ATP + Tetrahydrofolate + L-Glutamate <=> ADP + Orthophosphate + THF-L-glutamate (R00942, EC 6.3.2.17). Catalysed by dihydrofolate synthase / folylpolyglutamate synthase: folC.
  Folate => Tetrahydrofolate. Tetrahydrofolate + 2 NADP+ <=> Folate + 2 NADPH + 2 H+ (R00940, EC 1.5.1.3). Catalysed by dihydrofolate reductase: dfrA.
  Dihydrofolate <=> Folate. Dihydrofolate + NADP+ <=> Folate + NADPH + H+ (R02236, EC 1.5.1.3). Catalysed by dihydrofolate reductase: dfrA.
  7,8-Dihydrobiopterin => Tetrahydrobiopterin. Tetrahydrobiopterin + NADP+ <=> 7,8-Dihydrobiopterin + NADPH + H+ (R11765, EC 1.5.1.3). Catalysed by dihydrofolate reductase: dfrA.
  THF-polyglutamate <=> THF-polyglutamate. ATP + THF-polyglutamate(n) + L-Glutamate <=> ADP + Orthophosphate + THF-polyglutamate(n+1) (R04241, EC 6.3.2.17). Catalysed by dihydrofolate synthase / folylpolyglutamate synthase: folC.
